Fatty acid biosynthesis - Paracoccus methylovorus
KEGG pathway pmeh00061
Organism: Paracoccus methylovorus (Prokaryotes > Bacteria > Alphaproteobacteria > Paracoccus)
Projected from a reference pathway through KEGG orthologs, so not all of it need apply to this organism.
Class: Metabolism > Lipid metabolism

[Fatty acid biosynthesis, elongation (module M00083, complete in this genome)]
1. Acetyl-[acyl-carrier protein] + Malonyl-[acyl-carrier protein] => Acetoacetyl-[acp]. Acetyl-[acyl-carrier protein] + Malonyl-[acyl-carrier protein] <=> Acetoacetyl-[acp] + CO2 + Acyl-carrier protein (R04355, EC 2.3.1.179, 2.3.1.41). Catalysed by 3-oxoacyl-[acyl-carrier-protein] synthase I: JWJ88_11165, fabB (JWJ88_05855); 3-oxoacyl-[acyl-carrier-protein] synthase II: fabF (JWJ88_13155).
2. Acetoacetyl-[acp] <=> (3R)-3-Hydroxybutanoyl-[acyl-carrier protein]. (3R)-3-Hydroxybutanoyl-[acyl-carrier protein] + NADP+ <=> Acetoacetyl-[acp] + NADPH + H+ (R04533, EC 1.1.1.100). Catalysed by 3-oxoacyl-[acyl-carrier protein] reductase: JWJ88_09165, fabG (JWJ88_18360), JWJ88_18555, JWJ88_19620, JWJ88_06160.
3. (3R)-3-Hydroxybutanoyl-[acyl-carrier protein] <=> But-2-enoyl-[acyl-carrier protein]. (3R)-3-Hydroxybutanoyl-[acyl-carrier protein] <=> But-2-enoyl-[acyl-carrier protein] + H2O (R04428, EC 4.2.1.59). Catalysed by 3-hydroxyacyl-[acyl-carrier protein] dehydratase / trans-2-decenoyl-[acyl-carrier protein] isomerase: fabA (JWJ88_05850); 3-hydroxyacyl-[acyl-carrier-protein] dehydratase: fabZ (JWJ88_03285).
4. But-2-enoyl-[acyl-carrier protein] <=> Butyryl-[acp]. Butyryl-[acp] + NAD+ <=> But-2-enoyl-[acyl-carrier protein] + NADH + H+ (R04429, EC 1.3.1.9). Catalysed by enoyl-[acyl-carrier protein] reductase I: JWJ88_05860, fabI (JWJ88_07855). Alternatively: Butyryl-[acp] + NADP+ <=> But-2-enoyl-[acyl-carrier protein] + NADPH + H+ (R04430, EC 1.3.1.10). Catalysed by enoyl-[acyl-carrier protein] reductase I: JWJ88_05860, fabI.
5. Butyryl-[acp] + Malonyl-[acyl-carrier protein] => 3-Oxohexanoyl-[acp]. Butyryl-[acp] + Malonyl-[acyl-carrier protein] <=> 3-Oxohexanoyl-[acp] + CO2 + Acyl-carrier protein (R04952, EC 2.3.1.179, 2.3.1.41). Catalysed by 3-oxoacyl-[acyl-carrier-protein] synthase I: JWJ88_11165, fabB; 3-oxoacyl-[acyl-carrier-protein] synthase II: fabF.
6. 3-Oxohexanoyl-[acp] <=> (3R)-3-Hydroxyhexanoyl-[acyl-carrier protein]. (3R)-3-Hydroxyhexanoyl-[acyl-carrier protein] + NADP+ <=> 3-Oxohexanoyl-[acp] + NADPH + H+ (R04953, EC 1.1.1.100). Catalysed by 3-oxoacyl-[acyl-carrier protein] reductase: JWJ88_09165, fabG, JWJ88_18555, JWJ88_19620, JWJ88_06160.
7. (3R)-3-Hydroxyhexanoyl-[acyl-carrier protein] <=> trans-Hex-2-enoyl-[acp]. (3R)-3-Hydroxyhexanoyl-[acyl-carrier protein] <=> trans-Hex-2-enoyl-[acp] + H2O (R04954, EC 4.2.1.59). Catalysed by 3-hydroxyacyl-[acyl-carrier protein] dehydratase / trans-2-decenoyl-[acyl-carrier protein] isomerase: fabA; 3-hydroxyacyl-[acyl-carrier-protein] dehydratase: fabZ.
8. trans-Hex-2-enoyl-[acp] <=> Hexanoyl-[acp]. Hexanoyl-[acp] + NAD+ <=> trans-Hex-2-enoyl-[acp] + NADH + H+ (R04955, EC 1.3.1.9). Catalysed by enoyl-[acyl-carrier protein] reductase I: JWJ88_05860, fabI. Alternatively: Hexanoyl-[acp] + NADP+ <=> trans-Hex-2-enoyl-[acp] + NADPH + H+ (R04956, EC 1.3.1.10). Catalysed by enoyl-[acyl-carrier protein] reductase I: JWJ88_05860, fabI.
9. Hexanoyl-[acp] + Malonyl-[acyl-carrier protein] => 3-Oxooctanoyl-[acp]. Hexanoyl-[acp] + Malonyl-[acyl-carrier protein] <=> 3-Oxooctanoyl-[acp] + CO2 + Acyl-carrier protein (R04957, EC 2.3.1.179, 2.3.1.41). Catalysed by 3-oxoacyl-[acyl-carrier-protein] synthase I: JWJ88_11165, fabB; 3-oxoacyl-[acyl-carrier-protein] synthase II: fabF.
10. 3-Oxooctanoyl-[acp] <=> (3R)-3-Hydroxyoctanoyl-[acyl-carrier protein]. (3R)-3-Hydroxyoctanoyl-[acyl-carrier protein] + NADP+ <=> 3-Oxooctanoyl-[acp] + NADPH + H+ (R04536, EC 1.1.1.100). Catalysed by 3-oxoacyl-[acyl-carrier protein] reductase: JWJ88_09165, fabG, JWJ88_18555, JWJ88_19620, JWJ88_06160.
11. (3R)-3-Hydroxyoctanoyl-[acyl-carrier protein] <=> trans-Oct-2-enoyl-[acp]. (3R)-3-Hydroxyoctanoyl-[acyl-carrier protein] <=> trans-Oct-2-enoyl-[acp] + H2O (R04537, EC 4.2.1.59). Catalysed by 3-hydroxyacyl-[acyl-carrier protein] dehydratase / trans-2-decenoyl-[acyl-carrier protein] isomerase: fabA; 3-hydroxyacyl-[acyl-carrier-protein] dehydratase: fabZ.
12. trans-Oct-2-enoyl-[acp] <=> Octanoyl-[acp]. Octanoyl-[acp] + NAD+ <=> trans-Oct-2-enoyl-[acp] + NADH + H+ (R04958, EC 1.3.1.9). Catalysed by enoyl-[acyl-carrier protein] reductase I: JWJ88_05860, fabI. Alternatively: Octanoyl-[acp] + NADP+ <=> trans-Oct-2-enoyl-[acp] + NADPH + H+ (R04959, EC 1.3.1.10). Catalysed by enoyl-[acyl-carrier protein] reductase I: JWJ88_05860, fabI.
13. Octanoyl-[acp] + Malonyl-[acyl-carrier protein] => 3-Oxodecanoyl-[acp]. Octanoyl-[acp] + Malonyl-[acyl-carrier protein] <=> 3-Oxodecanoyl-[acp] + CO2 + Acyl-carrier protein (R04960, EC 2.3.1.179, 2.3.1.41). Catalysed by 3-oxoacyl-[acyl-carrier-protein] synthase I: JWJ88_11165, fabB; 3-oxoacyl-[acyl-carrier-protein] synthase II: fabF.
14. 3-Oxodecanoyl-[acp] <=> (3R)-3-Hydroxydecanoyl-[acyl-carrier protein]. (3R)-3-Hydroxydecanoyl-[acyl-carrier protein] + NADP+ <=> 3-Oxodecanoyl-[acp] + NADPH (R04534, EC 1.1.1.100). Catalysed by 3-oxoacyl-[acyl-carrier protein] reductase: JWJ88_09165, fabG, JWJ88_18555, JWJ88_19620, JWJ88_06160.
15. (3R)-3-Hydroxydecanoyl-[acyl-carrier protein] <=> trans-Dec-2-enoyl-[acp]. (3R)-3-Hydroxydecanoyl-[acyl-carrier protein] <=> trans-Dec-2-enoyl-[acp] + H2O (R04535, EC 4.2.1.59). Catalysed by 3-hydroxyacyl-[acyl-carrier protein] dehydratase / trans-2-decenoyl-[acyl-carrier protein] isomerase: fabA; 3-hydroxyacyl-[acyl-carrier-protein] dehydratase: fabZ.
16. trans-Dec-2-enoyl-[acp] <=> Decanoyl-[acp]. Decanoyl-[acp] + NAD+ <=> trans-Dec-2-enoyl-[acp] + NADH + H+ (R04961, EC 1.3.1.9). Catalysed by enoyl-[acyl-carrier protein] reductase I: JWJ88_05860, fabI. Alternatively: Decanoyl-[acp] + NADP+ <=> trans-Dec-2-enoyl-[acp] + NADPH + H+ (R04962, EC 1.3.1.10). Catalysed by enoyl-[acyl-carrier protein] reductase I: JWJ88_05860, fabI.
17. Decanoyl-[acp] + Malonyl-[acyl-carrier protein] => 3-Oxododecanoyl-[acp]. Decanoyl-[acp] + Malonyl-[acyl-carrier protein] <=> 3-Oxododecanoyl-[acp] + CO2 + Acyl-carrier protein (R04963, EC 2.3.1.179, 2.3.1.41). Catalysed by 3-oxoacyl-[acyl-carrier-protein] synthase I: JWJ88_11165, fabB; 3-oxoacyl-[acyl-carrier-protein] synthase II: fabF.
18. 3-Oxododecanoyl-[acp] <=> (3R)-3-Hydroxydodecanoyl-[acyl-carrier protein]. (3R)-3-Hydroxydodecanoyl-[acyl-carrier protein] + NADP+ <=> 3-Oxododecanoyl-[acp] + NADPH + H+ (R04964, EC 1.1.1.100). Catalysed by 3-oxoacyl-[acyl-carrier protein] reductase: JWJ88_09165, fabG, JWJ88_18555, JWJ88_19620, JWJ88_06160.
19. (3R)-3-Hydroxydodecanoyl-[acyl-carrier protein] <=> trans-Dodec-2-enoyl-[acp]. (3R)-3-Hydroxydodecanoyl-[acyl-carrier protein] <=> trans-Dodec-2-enoyl-[acp] + H2O (R04965, EC 4.2.1.59). Catalysed by 3-hydroxyacyl-[acyl-carrier protein] dehydratase / trans-2-decenoyl-[acyl-carrier protein] isomerase: fabA; 3-hydroxyacyl-[acyl-carrier-protein] dehydratase: fabZ.
20. trans-Dodec-2-enoyl-[acp] <=> Dodecanoyl-[acyl-carrier protein]. Dodecanoyl-[acyl-carrier protein] + NAD+ <=> trans-Dodec-2-enoyl-[acp] + NADH + H+ (R04724, EC 1.3.1.9). Catalysed by enoyl-[acyl-carrier protein] reductase I: JWJ88_05860, fabI. Alternatively: Dodecanoyl-[acyl-carrier protein] + NADP+ <=> trans-Dodec-2-enoyl-[acp] + NADPH + H+ (R04725, EC 1.3.1.10). Catalysed by enoyl-[acyl-carrier protein] reductase I: JWJ88_05860, fabI.
21. Dodecanoyl-[acyl-carrier protein] + Malonyl-[acyl-carrier protein] => 3-Oxotetradecanoyl-[acp]. Dodecanoyl-[acyl-carrier protein] + Malonyl-[acyl-carrier protein] <=> 3-Oxotetradecanoyl-[acp] + CO2 + Acyl-carrier protein (R04726, EC 2.3.1.179, 2.3.1.41). Catalysed by 3-oxoacyl-[acyl-carrier-protein] synthase I: JWJ88_11165, fabB; 3-oxoacyl-[acyl-carrier-protein] synthase II: fabF.
22. 3-Oxotetradecanoyl-[acp] <=> (3R)-3-Hydroxytetradecanoyl-[acyl-carrier protein]. (3R)-3-Hydroxytetradecanoyl-[acyl-carrier protein] + NADP+ <=> 3-Oxotetradecanoyl-[acp] + NADPH + H+ (R04566, EC 1.1.1.100). Catalysed by 3-oxoacyl-[acyl-carrier protein] reductase: JWJ88_09165, fabG, JWJ88_18555, JWJ88_19620, JWJ88_06160.
23. (3R)-3-Hydroxytetradecanoyl-[acyl-carrier protein] <=> trans-Tetradec-2-enoyl-[acp]. (3R)-3-Hydroxytetradecanoyl-[acyl-carrier protein] <=> trans-Tetradec-2-enoyl-[acp] + H2O (R04568, EC 4.2.1.59). Catalysed by 3-hydroxyacyl-[acyl-carrier protein] dehydratase / trans-2-decenoyl-[acyl-carrier protein] isomerase: fabA; 3-hydroxyacyl-[acyl-carrier-protein] dehydratase: fabZ.
24. trans-Tetradec-2-enoyl-[acp] <=> Tetradecanoyl-[acp]. Tetradecanoyl-[acp] + NAD+ <=> trans-Tetradec-2-enoyl-[acp] + NADH + H+ (R04966, EC 1.3.1.9). Catalysed by enoyl-[acyl-carrier protein] reductase I: JWJ88_05860, fabI. Alternatively: Tetradecanoyl-[acp] + NADP+ <=> trans-Tetradec-2-enoyl-[acp] + NADPH + H+ (R04967, EC 1.3.1.10). Catalysed by enoyl-[acyl-carrier protein] reductase I: JWJ88_05860, fabI.
25. Tetradecanoyl-[acp] + Malonyl-[acyl-carrier protein] => 3-Oxohexadecanoyl-[acp]. Tetradecanoyl-[acp] + Malonyl-[acyl-carrier protein] <=> 3-Oxohexadecanoyl-[acp] + CO2 + Acyl-carrier protein (R04968, EC 2.3.1.179, 2.3.1.41). Catalysed by 3-oxoacyl-[acyl-carrier-protein] synthase I: JWJ88_11165, fabB; 3-oxoacyl-[acyl-carrier-protein] synthase II: fabF.
26. 3-Oxohexadecanoyl-[acp] <=> (3R)-3-Hydroxypalmitoyl-[acyl-carrier protein]. (3R)-3-Hydroxypalmitoyl-[acyl-carrier protein] + NADP+ <=> 3-Oxohexadecanoyl-[acp] + NADPH + H+ (R04543, EC 1.1.1.100). Catalysed by 3-oxoacyl-[acyl-carrier protein] reductase: JWJ88_09165, fabG, JWJ88_18555, JWJ88_19620, JWJ88_06160.
27. (3R)-3-Hydroxypalmitoyl-[acyl-carrier protein] <=> trans-Hexadec-2-enoyl-[acp]. (3R)-3-Hydroxypalmitoyl-[acyl-carrier protein] <=> trans-Hexadec-2-enoyl-[acp] + H2O (R04544, EC 4.2.1.59). Catalysed by 3-hydroxyacyl-[acyl-carrier protein] dehydratase / trans-2-decenoyl-[acyl-carrier protein] isomerase: fabA; 3-hydroxyacyl-[acyl-carrier-protein] dehydratase: fabZ.
28. trans-Hexadec-2-enoyl-[acp] <=> Hexadecanoyl-[acp]. Hexadecanoyl-[acp] + NAD+ <=> trans-Hexadec-2-enoyl-[acp] + NADH + H+ (R04969, EC 1.3.1.9). Catalysed by enoyl-[acyl-carrier protein] reductase I: JWJ88_05860, fabI. Alternatively: Hexadecanoyl-[acp] + NADP+ <=> trans-Hexadec-2-enoyl-[acp] + NADPH + H+ (R04970, EC 1.3.1.10). Catalysed by enoyl-[acyl-carrier protein] reductase I: JWJ88_05860, fabI.

[Fatty acid biosynthesis, initiation (module M00082, complete in this genome)]
1. Acetyl-CoA <=> Malonyl-CoA. ATP + Acetyl-CoA + HCO3- <=> ADP + Orthophosphate + Malonyl-CoA (R00742, EC 6.4.1.2). Catalysed by acetyl-CoA carboxylase, biotin carboxylase subunit: accC (JWJ88_06080); acetyl-CoA carboxylase carboxyl transferase subunit alpha: JWJ88_08970; acetyl-CoA carboxylase carboxyl transferase subunit beta: JWJ88_06570; acetyl-CoA carboxylase biotin carboxyl carrier protein: accB (JWJ88_06075); acetyl-CoA/propionyl-CoA/long-chain acyl-CoA carboxylase, biotin carboxylase, biotin carboxyl carrier protein: JWJ88_19835.
2. Malonyl-CoA => Malonyl-[acyl-carrier protein]. Malonyl-CoA + Acyl-carrier protein <=> CoA + Malonyl-[acyl-carrier protein] (R01626, EC 2.3.1.39). Catalysed by [acyl-carrier-protein] S-malonyltransferase: fabD (JWJ88_18365).
3. From the substrate of step 1: Acetyl-CoA => Acetyl-[acyl-carrier protein]. Reaction R01624. No gene is listed for this step.
4. Acetyl-[acyl-carrier protein] + Malonyl-[acyl-carrier protein] => Acetoacetyl-[acp]. Reaction R04355 (JWJ88_11165, fabB, fabF), as in step 1 of module M00083.
* Alternative to steps 3-4: Acetyl-CoA + Malonyl-[acyl-carrier protein] => Acetoacetyl-[acp]. Acetyl-CoA + Malonyl-[acyl-carrier protein] <=> Acetoacetyl-[acp] + CoA + CO2 (R10707, EC 2.3.1.180). Catalysed by 3-oxoacyl-[acyl-carrier-protein] synthase III: JWJ88_03010, JWJ88_04125.

[Further reactions]
* Hexadecanoic acid => Palmitoyl-CoA. ATP + Hexadecanoic acid + CoA <=> AMP + Palmitoyl-CoA + Diphosphate (R01280, EC 6.2.1.3). Catalysed by long-chain-fatty-acid---CoA ligase: JWJ88_10600.
* Acyl-[acyl-carrier protein] + Malonyl-[acyl-carrier protein] => 3-Oxoacyl-[acyl-carrier protein]. Acyl-[acyl-carrier protein] + Malonyl-[acyl-carrier protein] <=> 3-Oxoacyl-[acyl-carrier protein] + CO2 + Acyl-carrier protein (R02768, EC 2.3.1.179, 2.3.1.41). Catalysed by 3-oxoacyl-[acyl-carrier-protein] synthase I: JWJ88_11165, fabB; 3-oxoacyl-[acyl-carrier-protein] synthase II: fabF.
* 3-Oxoacyl-[acyl-carrier protein] <=> (3R)-3-Hydroxyacyl-[acyl-carrier protein]. (3R)-3-Hydroxyacyl-[acyl-carrier protein] + NADP+ <=> 3-Oxoacyl-[acyl-carrier protein] + NADPH + H+ (R02767, EC 1.1.1.100). Catalysed by 3-oxoacyl-[acyl-carrier protein] reductase: JWJ88_09165, fabG, JWJ88_18555, JWJ88_19620, JWJ88_06160.
* (3R)-3-Hydroxyacyl-[acyl-carrier protein] <=> trans-2,3-Dehydroacyl-[acyl-carrier protein]. (3R)-3-Hydroxyacyl-[acyl-carrier protein] <=> trans-2,3-Dehydroacyl-[acyl-carrier protein] + H2O (R10208, EC 4.2.1.59). Catalysed by 3-hydroxyacyl-[acyl-carrier protein] dehydratase / trans-2-decenoyl-[acyl-carrier protein] isomerase: fabA; 3-hydroxyacyl-[acyl-carrier-protein] dehydratase: fabZ.
* trans-2,3-Dehydroacyl-[acyl-carrier protein] <=> Acyl-[acyl-carrier protein]. Acyl-[acyl-carrier protein] + NAD+ <=> trans-2,3-Dehydroacyl-[acyl-carrier protein] + NADH + H+ (R01403, EC 1.3.1.9). Catalysed by enoyl-[acyl-carrier protein] reductase I: JWJ88_05860, fabI.
* trans-2,3-Dehydroacyl-[acyl-carrier protein] <=> Acyl-[acyl-carrier protein]. Acyl-[acyl-carrier protein] + NADP+ <=> trans-2,3-Dehydroacyl-[acyl-carrier protein] + NADPH + H+ (R01404, EC 1.3.1.10). Catalysed by enoyl-[acyl-carrier protein] reductase I: JWJ88_05860, fabI.
* Hexadecanoyl-[acp] + Malonyl-[acyl-carrier protein] => 3-Oxostearoyl-[acp]. Hexadecanoyl-[acp] + Malonyl-[acyl-carrier protein] <=> 3-Oxostearoyl-[acp] + Acyl-carrier protein + CO2 (R07762, EC 2.3.1.179, 2.3.1.41). Catalysed by 3-oxoacyl-[acyl-carrier-protein] synthase I: JWJ88_11165, fabB; 3-oxoacyl-[acyl-carrier-protein] synthase II: fabF.
* 3-Oxostearoyl-[acp] <=> (3R)-3-Hydroxyoctadecanoyl-[acyl-carrier protein]. 3-Oxostearoyl-[acp] + NADPH + H+ <=> (3R)-3-Hydroxyoctadecanoyl-[acyl-carrier protein] + NADP+ (R07763, EC 1.1.1.100). Catalysed by 3-oxoacyl-[acyl-carrier protein] reductase: JWJ88_09165, fabG, JWJ88_18555, JWJ88_19620, JWJ88_06160.
* (3R)-3-Hydroxyoctadecanoyl-[acyl-carrier protein] <=> (2E)-Octadecenoyl-[acp]. (3R)-3-Hydroxyoctadecanoyl-[acyl-carrier protein] <=> (2E)-Octadecenoyl-[acp] + H2O (R07764, EC 2.3.1.-, 4.2.1.-). Catalysed by 3-hydroxyacyl-[acyl-carrier-protein] dehydratase: fabZ.
* (2E)-Octadecenoyl-[acp] <=> Octadecanoyl-[acyl-carrier protein]. (2E)-Octadecenoyl-[acp] + NADH + H+ <=> Octadecanoyl-[acyl-carrier protein] + NAD+ (R07765, EC 1.3.1.9). Catalysed by enoyl-[acyl-carrier protein] reductase I: JWJ88_05860, fabI.
* trans-Dec-2-enoyl-[acp] <=> cis-Dec-3-enoyl-[acp] (R07639, EC 5.3.3.14). Catalysed by 3-hydroxyacyl-[acyl-carrier protein] dehydratase / trans-2-decenoyl-[acyl-carrier protein] isomerase: fabA.
* Long-chain fatty acid => Long-chain acyl-CoA. ATP + Long-chain fatty acid + CoA <=> AMP + Diphosphate + Long-chain acyl-CoA (R00390, EC 6.2.1.3). Catalysed by long-chain-fatty-acid---CoA ligase: JWJ88_10600.

[Other genes on the map]
* JWJ88_18355: acyl carrier protein [K02078]
* JWJ88_06225: acyl carrier protein [K02078]

[Modules complete in this genome]
* beta-Oxidation, acyl-CoA synthesis (M00086)
* Fatty acid biosynthesis, initiation (M00082)
* Fatty acid biosynthesis, elongation (M00083)
